Lipid IV(A) biosynthesis in Bacteroides stercorirosoris

Class: Glycolipid biosynthesis. Proteins placed by automatic annotation (unreviewed entries).

Sub-pathway: lipid IV(A) from (3R)-3-hydroxytetradecanoyl-[acyl-carrier-protein] and UDP-N-acetyl-alpha-D-glucosamine
Step 2 of 6: UDP-3-O-acyl-N-acetylglucosamine deacetylase (EC 3.5.1.108); 3-hydroxyacyl-[acyl-carrier-protein] dehydratase (EC 4.2.1.59). Genes: fabZ (SAMN05444350_102125, A0A1M6B1J9)
  a UDP-3-O-[(3R)-3-hydroxyacyl]-N-acetyl-alpha-D-glucosamine + H2O = a UDP-3-O-[(3R)-3-hydroxyacyl]-alpha-D-glucosamine + acetate [RHEA:67816]
  a (3R)-hydroxyacyl-[ACP] = a (2E)-enoyl-[ACP] + H2O [RHEA:13097]
Step 6 of 6: tetraacyldisaccharide 4'-kinase (EC 2.7.1.130). Genes: lpxK (SAMN05444350_121100, A0A1M6I6W2)
  a lipid A disaccharide + ATP = a lipid IVA + ADP + H(+) [RHEA:67840]
